A KEGG organism pathway
Organism: Coccinella septempunctata (seven-spotted ladybird) (Eukaryotes > Animals > Insects > Coleoptera)
The steps and any description are KEGG's general ones. This genome's genes are matched to them by orthology.

Reaction sequence 1
(1) Glycine => 5-Aminolevulinate. Succinyl-CoA + Glycine <=> 5-Aminolevulinate + CoA + CO2 (R00830, EC 2.3.1.37). Catalysed by 5-aminolevulinate synthase: 123321608.
(2) 5-Aminolevulinate => Porphobilinogen. 2 5-Aminolevulinate <=> Porphobilinogen + 2 H2O (R00036, EC 4.2.1.24). Catalysed by porphobilinogen synthase: 123320728.
(3) Porphobilinogen => Hydroxymethylbilane. 4 Porphobilinogen + H2O <=> Hydroxymethylbilane + 4 Ammonia (R00084, EC 2.5.1.61). Catalysed by hydroxymethylbilane synthase: l(3)02640 (123312081).
(4) Hydroxymethylbilane => Uroporphyrinogen III. Hydroxymethylbilane <=> Uroporphyrinogen III + H2O (R03165, EC 4.2.1.75). Catalysed by uroporphyrinogen-III synthase: 123313094.
(5) Uroporphyrinogen III => Coproporphyrinogen III. Uroporphyrinogen III <=> Coproporphyrinogen III + 4 CO2 (R03197, EC 4.1.1.37). Catalysed by uroporphyrinogen decarboxylase: 123318632.
(6) Coproporphyrinogen III => Protoporphyrinogen IX. Coproporphyrinogen III + Oxygen <=> Protoporphyrinogen IX + 2 CO2 + 2 H2O (R03220, EC 1.3.3.3). Catalysed by coproporphyrinogen III oxidase: Coprox (123314780).
(7) Protoporphyrinogen IX => Protoporphyrin. Protoporphyrinogen IX + 3 Oxygen <=> Protoporphyrin + 3 Hydrogen peroxide (R03222, EC 1.3.3.4). Catalysed by protoporphyrinogen/coproporphyrinogen III oxidase: 123315533.
(8) Protoporphyrin => Heme. Protoporphyrin + Fe2+ <=> Heme + 2 H+ (R00310, EC 4.98.1.1). Catalysed by protoporphyrin/coproporphyrin ferrochelatase: 123309310.

Reaction sequence 2 (genes listed for only part of it)
(1) L-Glutamyl-tRNA(Glu) => (S)-4-Amino-5-oxopentanoate. Reaction R04109. No gene is listed for this step.
(2) (S)-4-Amino-5-oxopentanoate => 5-Aminolevulinate. Reaction R02272. No gene is listed for this step.
(3) 5-Aminolevulinate => Porphobilinogen. Reaction R00036 (123320728), as in step 2 of reaction sequence 1.
(4) Porphobilinogen => Hydroxymethylbilane. Reaction R00084 (l(3)02640), as in step 3 of reaction sequence 1.
(5) Hydroxymethylbilane => Uroporphyrinogen III. Reaction R03165 (123313094), as in step 4 of reaction sequence 1.
(6) Uroporphyrinogen III => Coproporphyrinogen III. Reaction R03197 (123318632), as in step 5 of reaction sequence 1.
(7) Coproporphyrinogen III => Coproporphyrin III. Coproporphyrinogen III + 3 Oxygen <=> Coproporphyrin III + 3 Hydrogen peroxide (R04178, EC 1.3.3.15). Catalysed by protoporphyrinogen/coproporphyrinogen III oxidase: 123315533.
(8) Coproporphyrin III => Fe-coproporphyrin III. Fe-coproporphyrin III + 2 H+ <=> Coproporphyrin III + Fe2+ (R11329, EC 4.99.1.9). Catalysed by protoporphyrin/coproporphyrin ferrochelatase: 123309310.
(9) Fe-coproporphyrin III => Heme. Reaction R11522. No gene is listed for this step.

Further reactions
  L-Glutamate => L-Glutamyl-tRNA(Glu). tRNA(Glu) + L-Glutamate + ATP <=> L-Glutamyl-tRNA(Glu) + Diphosphate + AMP (R05578, EC 6.1.1.17). Catalysed by glutamyl-tRNA synthetase: GluRS-m (123311351); bifunctional glutamyl/prolyl-tRNA synthetase: 123308669.
  Cob(II)yrinate a,c diamide => Adenosyl cobyrinate a,c diamide. 2 ATP + 2 Cob(II)yrinate a,c diamide + [Reduced NADPH---hemoprotein reductase] <=> 2 Triphosphate + 2 Adenosyl cobyrinate a,c diamide + [Oxidized NADPH---hemoprotein reductase] (R12184, EC 2.5.1.17). Catalysed by cob(I)alamin adenosyltransferase: 123313223.
  Cob(I)yrinate a,c diamide => Adenosyl cobyrinate a,c diamide. Cob(I)yrinate a,c diamide + ATP <=> Adenosyl cobyrinate a,c diamide + Triphosphate (R05220, EC 2.5.1.17). Catalysed by cob(I)alamin adenosyltransferase: 123313223.
  Uroporphyrinogen I => Coproporphyrinogen I. Uroporphyrinogen I <=> Coproporphyrinogen I + 4 CO2 (R04972, EC 4.1.1.37). Catalysed by uroporphyrinogen decarboxylase: 123318632.
  Fe2+ => Fe3+. Oxygen + 4 Fe2+ + 4 H+ <=> 4 Fe3+ + 2 H2O (R00078, EC 1.16.3.1). Catalysed by ferritin heavy chain: Fer1HCH (123315830), 123309238, 123309699; frataxin: 123307200.
  Bilirubin => Bilirubin beta-diglucuronide. 2 UDP-glucuronate + Bilirubin <=> 2 UDP + Bilirubin beta-diglucuronide (R02389, EC 2.4.1.17). Catalysed by glucuronosyltransferase: 123312052, 123312102, 123314141, 123314142, 123314144, 123314240, 123314363, 123314502, 123307091, 123307129, 123307793, 123307795, 123307796, 123309809, 123310397, 123310414, 123310572.
  Bilirubin beta-diglucuronide => D-Urobilinogen. Bilirubin beta-diglucuronide + 2 H2O + 3 Reduced acceptor <=> D-Urobilinogen + 2 D-Glucuronate + 3 Acceptor (R04979, EC 3.2.1.31). Catalysed by beta-glucuronidase: 123316649.
  Heme => Cytochrome c. Cytochrome c <=> Apocytochrome c + Heme (R02480, EC 4.4.1.17). Catalysed by cytochrome c heme-lyase: Cchl (123314485).
  Heme => Heme O. Heme + H2O + trans,trans-Farnesyl diphosphate <=> Heme O + Diphosphate (R07411, EC 2.5.1.141). Catalysed by heme o synthase: Cox10 (123313088).
  Heme O => Heme A. Heme O + H2O + 2 Acceptor <=> Heme A + 2 Reduced acceptor (R07412, EC 1.17.99.9). Catalysed by heme a synthase: 123320859.
  Cob(I)alamin => Cobamide coenzyme. ATP + Cob(I)alamin <=> Triphosphate + Cobamide coenzyme (R01492, EC 2.5.1.17). Catalysed by cob(I)alamin adenosyltransferase: 123313223.
  Cobinamide => Adenosyl cobinamide. ATP + Cobinamide <=> Triphosphate + Adenosyl cobinamide (R07268, EC 2.5.1.17). Catalysed by cob(I)alamin adenosyltransferase: 123313223.

Name of this pathway: Porphyrin metabolism - Coccinella septempunctata (seven-spotted ladybird)
KEGG pathway cset00860
Class: Metabolism > Metabolism of cofactors and vitamins

Modules complete in this genome
  Heme biosynthesis, animals and fungi, glycine => heme (M00868)
